Pentose phosphate pathway in Candidatus Tachikawaea gelatinosa

Class: Carbohydrate degradation. Proteins placed by automatic annotation (unreviewed entries).

Sub-pathway: D-ribose 5-phosphate from D-ribulose 5-phosphate (non-oxidative stage)
Step 1 of 1: ribose-5-phosphate isomerase (EC 5.3.1.6). Genes: rpiA (TGUWTKB_4490, A0A090AS42)
  aldehydo-D-ribose 5-phosphate = D-ribulose 5-phosphate [RHEA:14657]

Sub-pathway: D-glyceraldehyde 3-phosphate and beta-D-fructose 6-phosphate from D-ribose 5-phosphate and D-xylulose 5-phosphate (non-oxidative stage)
Step 2 of 3: transaldolase (EC 2.2.1.2). Genes: talA (TGUWTKB_5930, A0A090AR39)
  D-sedoheptulose 7-phosphate + D-glyceraldehyde 3-phosphate = D-erythrose 4-phosphate + beta-D-fructose 6-phosphate [RHEA:17053]

Sub-pathway: D-ribulose 5-phosphate from D-glucose 6-phosphate (oxidative stage)
Step 1 of 3: glucose-6-phosphate dehydrogenase (NADP(+)) (EC 1.1.1.49); glucose-6-phosphate dehydrogenase [NAD(P)(+)] (EC 1.1.1.363). Genes: zwf (TGUWTKB_4850, A0A090BWJ4)
  D-glucose 6-phosphate + NADP(+) = 6-phospho-D-glucono-1,5-lactone + NADPH + H(+) [RHEA:15841]
Step 3 of 3: phosphogluconate dehydrogenase (NADP(+)-dependent, decarboxylating) (EC 1.1.1.44). Genes: gnd (TGUWTKB_4170, A0A090ALV9)
  6-phospho-D-gluconate + NADP(+) = D-ribulose 5-phosphate + CO2 + NADPH [RHEA:10116]
